One subsystem of ecModel_batch (Yeast-Species-GEMs, ec_Kluyveromyces_lactis_GEM), a genome-scale metabolic model of Kluyveromyces lactis: 8 reactions and 8 genes.

1. adenylate cyclase, EC 4.6.1.1
   ATP → 3',5'-cyclic AMP + diphosphate  (cytoplasm)
   Genes: CYR1

2. nicotinamidase, EC 3.5.1.19
   H2O + nicotinamide → ammonium + nicotinate  (cytoplasm)
   Genes: PNC1

3. catalase (No1)
   2 hydrogen peroxide + 3.268e-10 prot_Q6CQS8 → 2 H2O + oxygen  (cytoplasm)
   Genes: CTT1

4. catalase (No1)
   2 hydrogen peroxide [peroxisome] + 3.268e-10 prot_Q6CR58 [cytoplasm] → 2 H2O [peroxisome] + oxygen [peroxisome]
   Genes: CTA1

5. NAD nucleosidase nuclear (arm)
   H2O + NAD → pmet_r_0767  (nucleus)
   Genes: SIR2 or HST4 or HST1 or HST3

6. NAD nucleosidase nuclear (No1)
   pmet_r_0767 [nucleus] + 2.0129e-05 prot_P33294 [cytoplasm] → ADP-ribose [nucleus] + H+ [nucleus] + nicotinamide [nucleus]
   Genes: SIR2

7. NAD nucleosidase nuclear (No2)
   pmet_r_0767 [nucleus] + 2.0129e-05 prot_Q6CQA7 [cytoplasm] → ADP-ribose [nucleus] + H+ [nucleus] + nicotinamide [nucleus]
   Genes: HST4

8. NAD nucleosidase nuclear (No3)
   pmet_r_0767 [nucleus] + 2.0129e-05 prot_Q6CXM1 [cytoplasm] → ADP-ribose [nucleus] + H+ [nucleus] + nicotinamide [nucleus]
   Genes: HST3

Genes: CYR1, PNC1, CTT1, CTA1, SIR2, HST4, HST1, HST3

Subsystem: Longevity regulating pathway - multiple species